L-alanine degradation via transaminase pathway in Taeniopygia guttata

Class: Amino-acid degradation. Proteins placed by automatic annotation (unreviewed entries).

Sub-pathway: pyruvate from L-alanine
Step 1 of 1: alanine transaminase (EC 2.6.1.2). Genes: GPT2 (H0ZEU3), ENSTGUG00000020832.1 (A0A674HH13)
  L-alanine + 2-oxoglutarate = pyruvate + L-glutamate [RHEA:19453]
